Pathway: Glycerolipid metabolism - Malaciobacter pacificus
KEGG pathway apai00561
Organism: Malaciobacter pacificus (Prokaryotes > Bacteria > Campylobacterota > Malaciobacter)
Genes are placed on KEGG's reference pathway by orthology. The organism may not use every step.
Class: Metabolism > Lipid metabolism

Reactions:
* 1-Acyl-sn-glycerol 3-phosphate => Phosphatidate. Phosphatidate + CoA <=> 1-Acyl-sn-glycerol 3-phosphate + Acyl-CoA (R02241, EC 2.3.1.51). Catalysed by 1-acyl-sn-glycerol-3-phosphate acyltransferase: plsC (APAC_0243).
* Acyl phosphate + sn-Glycerol 3-phosphate => 1-Acyl-sn-glycerol 3-phosphate. Acyl phosphate + sn-Glycerol 3-phosphate <=> 1-Acyl-sn-glycerol 3-phosphate + Orthophosphate (R12241, EC 2.3.1.275). Catalysed by acyl phosphate:glycerol-3-phosphate acyltransferase: plsY (APAC_0296).
* 1,2-Diacyl-sn-glycerol => Phosphatidate. ATP + 1,2-Diacyl-sn-glycerol <=> ADP + Phosphatidate (R02240, EC 2.7.1.107). Catalysed by diacylglycerol kinase (ATP): dgkA (APAC_0167).
* D-Glycerate => 2-Phospho-D-glycerate. D-Glycerate + ATP <=> 2-Phospho-D-glycerate + ADP (R08572, EC 2.7.1.165). Catalysed by glycerate 2-kinase: gckA (APAC_2018).
* Glycerol <=> D-Glyceraldehyde. Glycerol + NADP+ <=> D-Glyceraldehyde + NADPH + H+ (R01041, EC 1.1.1.2). Catalysed by alcohol dehydrogenase (NADP+): APAC_1319.
* Acyl-[acyl-carrier protein] => Acyl phosphate. Acyl-[acyl-carrier protein] + Orthophosphate <=> Acyl phosphate + Acyl-carrier protein (R12240, EC 2.3.1.274). Catalysed by phosphate acyltransferase: plsX (APAC_2248).
